Organism: Nonomuraea terrae. Proteins placed by automatic annotation (unreviewed entries).

Member. Genes: E1286_28705 (A0A4V2YKP3)
  a CDP-1,2-diacyl-sn-glycerol + 1D-myo-inositol 3-phosphate = a 1,2-diacyl-sn-glycero-3-phospho-(1D-myo-inositol-3-phosphate) + CMP + H(+) [RHEA:60504]
  1,2-di-(9Z-octadecenoyl)-sn-glycero-3-cytidine-5'-diphosphate + 1D-myo-inositol 3-phosphate = 1,2-di-(9Z-octadecenoyl)-sn-glycero-3-phospho-(1D-myo-inositol-3-phosphate) + CMP + H(+) [RHEA:61216]

Pathway: phosphatidylinositol phosphate biosynthesis (phospholipid metabolism) in Nonomuraea terrae.
